Organism: Rhagologus leucostigma. Proteins placed by automatic annotation (unreviewed entries).

Member: 4-hydroxybenzoate polyprenyltransferase (EC 2.5.1.39). Genes: Ubiad1 (RHALEU_R05777, A0A7K8BGA1)
  menadiol + (2E,6E,10E)-geranylgeranyl diphosphate = menaquinol-4 + diphosphate [RHEA:74083]
  all-trans-decaprenyl diphosphate + 4-hydroxybenzoate = 4-hydroxy-3-(all-trans-decaprenyl)benzoate + diphosphate [RHEA:44564]

Pathway: menaquinone biosynthesis (quinol/quinone metabolism) in Rhagologus leucostigma.
